# Citrate cycle (TCA cycle) - Paracoccus sp. Arc7-R13
KEGG pathway parr00020
Organism: Paracoccus sp. Arc7-R13 (Prokaryotes > Bacteria > Alphaproteobacteria > Paracoccus)
Projected from a reference pathway through KEGG orthologs, so not all of it need apply to this organism.
Class: Metabolism > Carbohydrate metabolism

The citrate cycle (TCA cycle, Krebs cycle) is an important aerobic pathway for the final steps of the oxidation of carbohydrates and fatty acids. The cycle starts with acetyl-CoA, the activated form of acetate, derived from glycolysis and pyruvate oxidation for carbohydrates and from beta oxidation of fatty acids. The two-carbon acetyl group in acetyl-CoA is transferred to the four-carbon compound of oxaloacetate to form the six-carbon compound of citrate. In a series of reactions two carbons in citrate are oxidized to CO2 and the reaction pathway supplies NADH for use in the oxidative phosphorylation and other metabolic processes. The pathway also supplies important precursor metabolites including 2-oxoglutarate. At the end of the cycle the remaining four-carbon part is transformed back to oxaloacetate. According to the genome sequence data, many organisms seem to lack genes for the full cycle, but contain genes for specific segments.

## Citrate cycle (TCA cycle, Krebs cycle) (module M00009, complete in this genome)
1) Acetyl-CoA + Oxaloacetate <=> Citrate. Citrate + CoA <=> Acetyl-CoA + H2O + Oxaloacetate (R00351, EC 2.3.3.1). Catalysed by citrate synthase: EOJ32_05095.
2) Citrate <=> Isocitrate. Citrate <=> cis-Aconitate + H2O (R01325, EC 4.2.1.3). Catalysed by aconitate hydratase: acnA (EOJ32_07675). Then: Isocitrate <=> cis-Aconitate + H2O (R01900, EC 4.2.1.3). Catalysed by aconitate hydratase: acnA. Alternatively: Citrate <=> Isocitrate (R01324, EC 4.2.1.3). Catalysed by aconitate hydratase: acnA.
3) Isocitrate => 2-Oxoglutarate. Isocitrate + NADP+ <=> Oxalosuccinate + NADPH + H+ (R01899, EC 1.1.1.42). Catalysed by isocitrate dehydrogenase: EOJ32_15255, EOJ32_18490. Then: Oxalosuccinate <=> 2-Oxoglutarate + CO2 (R00268, EC 1.1.1.42). Catalysed by isocitrate dehydrogenase: EOJ32_15255, EOJ32_18490. Alternatively: Isocitrate + NADP+ <=> 2-Oxoglutarate + CO2 + NADPH + H+ (R00267, EC 1.1.1.42). Catalysed by isocitrate dehydrogenase: EOJ32_15255, EOJ32_18490.
4) 2-Oxoglutarate + Enzyme N6-(lipoyl)lysine => [Dihydrolipoyllysine-residue succinyltransferase] S-succinyldihydrolipoyllysine. 2-Oxoglutarate + Thiamin diphosphate <=> 3-Carboxy-1-hydroxypropyl-ThPP + CO2 (R00621, EC 1.2.4.2). Catalysed by 2-oxoglutarate dehydrogenase E1 component: EOJ32_08505. Then: 3-Carboxy-1-hydroxypropyl-ThPP + Enzyme N6-(lipoyl)lysine <=> [Dihydrolipoyllysine-residue succinyltransferase] S-succinyldihydrolipoyllysine + Thiamin diphosphate (R03316, EC 1.2.4.2). Catalysed by 2-oxoglutarate dehydrogenase E1 component: EOJ32_08505. Alternatively: 2-Oxoglutarate + Enzyme N6-(lipoyl)lysine <=> [Dihydrolipoyllysine-residue succinyltransferase] S-succinyldihydrolipoyllysine + CO2 (R01700, EC 1.2.4.2). Catalysed by 2-oxoglutarate dehydrogenase E1 component: EOJ32_08505.
5) [Dihydrolipoyllysine-residue succinyltransferase] S-succinyldihydrolipoyllysine <=> Succinyl-CoA + Enzyme N6-(dihydrolipoyl)lysine. Succinyl-CoA + Enzyme N6-(dihydrolipoyl)lysine <=> CoA + [Dihydrolipoyllysine-residue succinyltransferase] S-succinyldihydrolipoyllysine (R02570, EC 2.3.1.61). Catalysed by 2-oxoglutarate dehydrogenase E2 component (dihydrolipoamide succinyltransferase): odhB (EOJ32_08500).
6) Enzyme N6-(dihydrolipoyl)lysine <=> Enzyme N6-(lipoyl)lysine. Enzyme N6-(dihydrolipoyl)lysine + NAD+ <=> Enzyme N6-(lipoyl)lysine + NADH + H+ (R07618, EC 1.8.1.4). Catalysed by dihydrolipoyl dehydrogenase: lpdA (EOJ32_08485), lpdA (EOJ32_13090), EOJ32_16400.
7) Succinyl-CoA <=> Succinate. ATP + Succinate + CoA <=> ADP + Orthophosphate + Succinyl-CoA (R00405, EC 6.2.1.5). Catalysed by succinyl-CoA synthetase alpha subunit: sucD (EOJ32_08515); succinyl-CoA synthetase beta subunit: EOJ32_08520.
8) Succinate <=> Fumarate. Quinone + Succinate <=> Hydroquinone + Fumarate (R02164, EC 1.3.5.1). Catalysed by succinate dehydrogenase flavoprotein subunit: EOJ32_08570; succinate dehydrogenase iron-sulfur subunit: EOJ32_08590; succinate dehydrogenase cytochrome b subunit: sdhC (EOJ32_08560); succinate dehydrogenase membrane anchor subunit: EOJ32_08565.
9) Fumarate <=> (S)-Malate. (S)-Malate <=> Fumarate + H2O (R01082, EC 4.2.1.2). Catalysed by fumarate hydratase, class II: fumC (EOJ32_13055).
10) (S)-Malate <=> Oxaloacetate. (S)-Malate + NAD+ <=> Oxaloacetate + NADH + H+ (R00342, EC 1.1.1.37). Catalysed by malate dehydrogenase: EOJ32_01685, mdh (EOJ32_08530).

## Pyruvate oxidation, pyruvate => acetyl-CoA (module M00307, complete in this genome)
1) Pyruvate + Thiamin diphosphate => 2-(alpha-Hydroxyethyl)thiamine diphosphate. Pyruvate + Thiamin diphosphate <=> 2-(alpha-Hydroxyethyl)thiamine diphosphate + CO2 (R00014, EC 1.2.4.1). Catalysed by pyruvate dehydrogenase E1 component subunit alpha: pdhA (EOJ32_14845); pyruvate dehydrogenase E1 component subunit beta: EOJ32_14850; pyruvate dehydrogenase E1 component: EOJ32_08100.
2) 2-(alpha-Hydroxyethyl)thiamine diphosphate + Enzyme N6-(lipoyl)lysine <=> [Dihydrolipoyllysine-residue acetyltransferase] S-acetyldihydrolipoyllysine + Thiamin diphosphate (R03270, EC 1.2.4.1). Catalysed by pyruvate dehydrogenase E1 component subunit alpha: pdhA; pyruvate dehydrogenase E1 component subunit beta: EOJ32_14850; pyruvate dehydrogenase E1 component: EOJ32_08100.
3) [Dihydrolipoyllysine-residue acetyltransferase] S-acetyldihydrolipoyllysine <=> Acetyl-CoA + Enzyme N6-(dihydrolipoyl)lysine. Acetyl-CoA + Enzyme N6-(dihydrolipoyl)lysine <=> CoA + [Dihydrolipoyllysine-residue acetyltransferase] S-acetyldihydrolipoyllysine (R02569, EC 2.3.1.12). Catalysed by pyruvate dehydrogenase E2 component (dihydrolipoyllysine-residue acetyltransferase): EOJ32_14855.
- Alternative to steps 1-3: Pyruvate => Acetyl-CoA. Pyruvate + CoA + NAD+ <=> Acetyl-CoA + CO2 + NADH + H+ (R00209, EC 1.2.1.104). Catalysed by pyruvate dehydrogenase E1 component subunit alpha: pdhA; pyruvate dehydrogenase E1 component subunit beta: EOJ32_14850; pyruvate dehydrogenase E1 component: EOJ32_08100; dihydrolipoyl dehydrogenase: lpdA, EOJ32_16400; pyruvate dehydrogenase E2 component (dihydrolipoyllysine-residue acetyltransferase): EOJ32_14855.
4) Enzyme N6-(dihydrolipoyl)lysine <=> Enzyme N6-(lipoyl)lysine. Reaction R07618 (lpdA, EOJ32_16400), as in step 6 of module M00009.

## Further reactions
- Oxaloacetate => Phosphoenolpyruvate. ATP + Oxaloacetate <=> ADP + Phosphoenolpyruvate + CO2 (R00341, EC 4.1.1.49). Catalysed by phosphoenolpyruvate carboxykinase (ATP): EOJ32_05375.
- Pyruvate => Oxaloacetate. ATP + Pyruvate + HCO3- <=> ADP + Orthophosphate + Oxaloacetate (R00344, EC 6.4.1.1). Catalysed by pyruvate carboxylase: EOJ32_13285.

## Compounds on the reference map, across all species
Pyruvate; Acetyl-CoA; 2-Oxoglutarate; Oxaloacetate; Succinate; Thiamin diphosphate; Phosphoenolpyruvate; Succinyl-CoA; Fumarate; (S)-Malate; Citrate; Isocitrate; cis-Aconitate; 2-(alpha-Hydroxyethyl)thiamine diphosphate; Oxalosuccinate; 3-Carboxy-1-hydroxypropyl-ThPP; Enzyme N6-(lipoyl)lysine; Enzyme N6-(dihydrolipoyl)lysine; [Dihydrolipoyllysine-residue succinyltransferase] S-succinyldihydrolipoyllysine; [Dihydrolipoyllysine-residue acetyltransferase] S-acetyldihydrolipoyllysine

## Modules complete in this genome
- Citrate cycle, first carbon oxidation, oxaloacetate => 2-oxoglutarate (M00010)
- Citrate cycle, second carbon oxidation, 2-oxoglutarate => oxaloacetate (M00011)
- Gluconeogenesis, oxaloacetate => fructose-6P (M00003)
- Citrate cycle (TCA cycle, Krebs cycle) (M00009)
- Pyruvate oxidation, pyruvate => acetyl-CoA (M00307)

## Related pathways
- Glycolysis / Gluconeogenesis; Ascorbate and aldarate metabolism; Fatty acid biosynthesis; Fatty acid degradation; Oxidative phosphorylation; Arginine biosynthesis; Alanine, aspartate and glutamate metabolism; Valine, leucine and isoleucine degradation; Tyrosine metabolism; D-Amino acid metabolism; Glyoxylate and dicarboxylate metabolism
